Pathway: Glutathione metabolism - Shewanella chilikensis
KEGG pathway schk00480
Organism: Shewanella chilikensis (Prokaryotes > Bacteria > other Gammaproteobacteria > Shewanella)
Genes are placed on KEGG's reference pathway by orthology. The organism may not use every step.
Class: Metabolism > Metabolism of other amino acids

Glutathione biosynthesis, glutamate => glutathione (module M00118, complete in this genome)
1. L-Glutamate => gamma-L-Glutamyl-L-cysteine. ATP + L-Glutamate + L-Cysteine <=> ADP + Orthophosphate + gamma-L-Glutamyl-L-cysteine (R00894, EC 6.3.2.2). Catalysed by glutamate---cysteine ligase: GII14_07260.
2. gamma-L-Glutamyl-L-cysteine => Glutathione. ATP + gamma-L-Glutamyl-L-cysteine + Glycine <=> ADP + Orthophosphate + Glutathione (R00497, EC 6.3.2.3). Catalysed by glutathione synthase: gshB (GII14_18330).

Further reactions
  NADPH + Glutathione disulfide => NADP+ + Glutathione. 2 Glutathione + NADP+ <=> Glutathione disulfide + NADPH + H+ (R00115, EC 1.8.1.7). Catalysed by glutathione reductase (NADPH): gorA (GII14_00580).
  Glutathione => Glutathione disulfide. Hydrogen peroxide + 2 Glutathione <=> Glutathione disulfide + 2 H2O (R00274, EC 1.11.1.9). Catalysed by glutathione peroxidase: GII14_15810, GII14_16050.
  Glutathione => Cys-Gly + L-Glutamate. Glutathione + H2O <=> Cys-Gly + L-Glutamate (R00494, EC 3.4.19.13). Catalysed by gamma-glutamyltranspeptidase / glutathione hydrolase: ggt (GII14_04465), ggt (GII14_09865).
  Cys-Gly => Glycine + L-Cysteine. Cys-Gly + H2O <=> L-Cysteine + Glycine (R00899, EC 3.4.11.1, 3.4.11.2, 3.4.11.23, 3.4.13.-). Catalysed by leucyl aminopeptidase: GII14_16335, pepA (GII14_16880), GII14_18140; aminopeptidase N: pepN (GII14_04300), pepN (GII14_12190); dipeptidase D: pepD (GII14_16340); PepB aminopeptidase: pepB (GII14_17300).
  Glutathione + L-Amino acid => (5-L-Glutamyl)-L-amino acid + Cys-Gly. Glutathione + L-Amino acid <=> Cys-Gly + (5-L-Glutamyl)-L-amino acid (R01262, EC 2.3.2.2). Catalysed by gamma-glutamyltranspeptidase / glutathione hydrolase: ggt.
  RX + Glutathione => R-S-Glutathione. RX + Glutathione <=> Halide + R-S-Glutathione (R03522, EC 2.5.1.18). Catalysed by glutathione S-transferase: GII14_00555, GII14_05965, GII14_15715, GII14_17705.
  R-S-Glutathione => R-S-Cysteinylglycine + L-Glutamate. R-S-Glutathione + H2O <=> R-S-Cysteinylglycine + L-Glutamate (R03916, EC 2.3.2.2). Catalysed by gamma-glutamyltranspeptidase / glutathione hydrolase: ggt.
  R-S-Cysteinylglycine => S-Substituted L-cysteine + Glycine. R-S-Cysteinylglycine + H2O <=> S-Substituted L-cysteine + Glycine (R04951, EC 3.4.11.1, 3.4.11.2, 3.4.11.23, 3.4.13.-). Catalysed by leucyl aminopeptidase: GII14_16335, pepA, GII14_18140; aminopeptidase N: pepN; dipeptidase D: pepD; PepB aminopeptidase: pepB.
  Glutathione => Glutathione disulfide. 2 Glutathione + ROOH <=> Glutathione disulfide + H2O + ROH (R12578, EC 1.11.1.27). Catalysed by glutaredoxin/glutathione-dependent peroxiredoxin: GII14_21200.
  NADP+ => NADPH. Isocitrate + NADP+ <=> 2-Oxoglutarate + CO2 + NADPH + H+ (R00267, EC 1.1.1.42). Catalysed by isocitrate dehydrogenase: GII14_09765.
  NADP+ => NADPH. 6-Phospho-D-gluconate + NADP+ <=> D-Ribulose 5-phosphate + CO2 + NADPH + H+ (R01528, EC 1.1.1.44). Catalysed by 6-phosphogluconate dehydrogenase: gndA (GII14_15050).
  NADP+ => NADPH. beta-D-Glucose 6-phosphate + NADP+ <=> D-Glucono-1,5-lactone 6-phosphate + NADPH + H+ (R02736, EC 1.1.1.363, 1.1.1.49). Catalysed by glucose-6-phosphate 1-dehydrogenase: zwf (GII14_12455).
  L-Ornithine => Putrescine. L-Ornithine <=> Putrescine + CO2 (R00670, EC 4.1.1.17). Catalysed by ornithine decarboxylase: speF (GII14_01465), GII14_01740.
  Putrescine => Spermidine. S-Adenosylmethioninamine + Putrescine <=> 5'-Methylthioadenosine + Spermidine (R01920, EC 2.5.1.16). Catalysed by spermidine synthase: GII14_03845, speE (GII14_09705).
  Cadaverine => Aminopropylcadaverine. S-Adenosylmethioninamine + Cadaverine <=> 5'-Methylthioadenosine + Aminopropylcadaverine (R08359, EC 2.5.1.16). Catalysed by spermidine synthase: GII14_03845, speE.

Modules complete in this genome
  Glutathione biosynthesis, glutamate => glutathione (M00118)
